Organism: Ferriphaselus amnicola OYT1, genome GCF_000974685.2 (Betaproteobacteria); 7 of 12 orthologous groups of one pathway present.

- ribA, GTP cyclohydrolase II (COG0807; EC 3.5.4.25): OYT1_RS03560 (WP_062625300.1, 361 aa)
- RibD1, Diaminohydroxyphosphoribosylaminopyrimidine deaminase (COG0117; EC 3.5.4.26): OYT1_RS08295 (WP_062625914.1, 363 aa)
- RibD2, 5-amino-6-(5-phosphoribosylamino)uracil reductase (COG1985; EC 1.1.1.193): OYT1_RS08295 (WP_062625914.1, 363 aa)
- RibB, 3,4-dihydroxy-2-butanone 4-phosphate synthase (COG0108; EC 4.1.99.12): OYT1_RS03560 (WP_062625300.1, 361 aa)
- RibE, 6,7-dimethyl-8-ribityllumazine synthase (COG0054; EC 2.5.1.78): OYT1_RS03565 (WP_062625299.1, 150 aa)
- RibC, Riboflavin synthase (COG0307; EC 2.5.1.9): OYT1_RS08250 (WP_062625907.1, 196 aa)
- RibF1, FAD synthase (COG0196; EC 2.7.7.2): OYT1_RS13315 (WP_062627309.1, 308 aa)
Not found in this genome: gch3 (COG2429), ArfB (COG1402), RibCA (COG1731), RifK (COG1339), RibL (COG0615)

Pathway or system: Riboflavin/FAD biosynthesis.
